Tetrahydrobiopterin biosynthesis in Frieseomelitta varia

Class: Cofactor biosynthesis. Proteins placed by automatic annotation (unreviewed entries).

Other members. Genes: E2986_09437 (A0A833R4B6)
